Psychrobacter_glaciei_S31_bc26_testmultiplegenomes (TheMEMOLab/SalmonMicrobialGenomeAtlas_SMGA): Streptomycin biosynthesis
Organism: Psychrobacter glaciei
5 reactions and 3 genes.
The model file names no subsystems; reactions are grouped by the subsystem or pathway that their identifiers have in BiGG, VMH, KEGG or MetaCyc, so a group may be only a fragment of its pathway.

- H2O + 1D-myo-Inositol 3-phosphate -> Phosphate + Myo-Inositol in the cytosol. 1D myo Inositol 3 phosphate phosphohydrolase (EC 3.1.3.25), encoded by Psychrobacter_glaciei_S31_bc26__testmultiplegenomes.RAST.CDS.2405.
- D-Glucose 1-phosphate + DTTP -> Diphosphate + DTDPglucose in the cytosol. dTTP alpha D glucose 1 phosphate thymidylyltransferase (EC 2.7.7.24), encoded by Psychrobacter_glaciei_S31_bc26__testmultiplegenomes.RAST.CDS.1924.
- DTDPglucose -> H2O + DTDP-4-dehydro-6-deoxy-D-glucose in the cytosol. dTDPglucose 4 6 hydro lyase (EC 4.2.1.46), encoded by Psychrobacter_glaciei_S31_bc26__testmultiplegenomes.RAST.CDS.1925.
- DTDP-4-dehydro-6-deoxy-D-glucose -> DTDP-4-dehydro-6-deoxy-L-mannose in the cytosol. dTDP 4 dehydro 6 deoxy D glucose 3 5 epimerase (EC 5.1.3.13), encoded by unknown gene.
- H+ + NADPH + DTDP-4-dehydro-6-deoxy-L-mannose -> NADP+ + DTDP-L-rhamnose in the cytosol. dTDP 6 deoxy L mannose NADP plus 4 oxidoreductase (EC 1.1.1.133), encoded by unknown gene.

Genes: Psychrobacter_glaciei_S31_bc26__testmultiplegenomes.RAST.CDS.2405, Psychrobacter_glaciei_S31_bc26__testmultiplegenomes.RAST.CDS.1924, Psychrobacter_glaciei_S31_bc26__testmultiplegenomes.RAST.CDS.1925